Nucleotide Metabolism in Sporichthya polymorpha DSM 43042
Subsystem of EMBL GEMs Sporichthya polymorpha DSM 43042, a genome-scale metabolic model of Sporichthya polymorpha DSM 43042. It holds 3 reactions and 4 genes.
The model file names no subsystems; reactions are grouped by the subsystem or pathway that their identifiers have in BiGG, VMH, KEGG or MetaCyc, so a group may be only a fragment of its pathway.

- AMP + Inorganic triphosphate <-> ADP + Diphosphate in the cytosol. Adenylate kinase (Inorganic triphosphate) (EC 2.7.4.3), encoded by WP_019875569.1 or WP_019878180.1.
- ATP + Ammonium + UTP -> ADP + CTP + 2 H+ + Phosphate in the cytosol. CTP synthase  NH3 (EC 6.3.4.2), encoded by WP_019877084.1.
- H+ + H2O + 5-Methylcytosine <-> Ammonium + Thymine in the cytosol. 5-Methylcytosine aminohydrolase (EC 3.5.4.1), encoded by WP_033386140.1.